A KEGG organism pathway
Organism: Phocaeicola vulgatus (Prokaryotes > Bacteria > Bacteroidota > Phocaeicola)
Projected from a reference pathway through KEGG orthologs, so not all of it need apply to this organism.

[Genes]
BVU_2738: RNA polymerase sigma factor rpoD [K03086]
BVU_1419: RNA polymerase sigma-54 [K03092]

This pathway is Flagellar assembly - Phocaeicola vulgatus.
KEGG pathway bvu02040
Class: Cellular Processes > Cell motility
